Protein glycosylation in Mycobacterium tuberculosis H37Ra

Class: Protein modification. Proteins placed by automatic annotation (unreviewed entries).

Other members. Genes: MRA_1011 (A5U145)
